superpathway of proto- and siroheme biosynthesis

Organism: Zea mays Ms71
Source: MaizeGDB_E2P2_Ms71 E2P2 pathway table (computationally predicted pathway/genome database)

Reactions in order:
[tetrapyrrole biosynthesis I (from glutamate)]
1. a tRNAglu + L-glutamate + ATP => an L-glutamyl-[tRNAGlu] + diphosphate + AMP (EC 6.1.1.17; GLURS-RXN)
   enzyme: glutamate--tRNA ligase, encoded by Zm00035ab003690, Zm00035ab022990, Zm00035ab121340, Zm00035ab159890, Zm00035ab210800, Zm00035ab215070, Zm00035ab218740, Zm00035ab237830, Zm00035ab360970, Zm00035ab417610
2. an L-glutamyl-[tRNAGlu] + NADPH + H+ => (S)-4-amino-5-oxopentanoate + NADP+ + a tRNAglu (EC 1.2.1.70; GLUTRNAREDUCT-RXN)
   enzyme: glutamyl-tRNA reductase, encoded by Zm00035ab045800, Zm00035ab227940, Zm00035ab448770
3. (S)-4-amino-5-oxopentanoate => 5-aminolevulinate (EC 5.4.3.8; GSAAMINOTRANS-RXN)
   enzyme: glutamate-1-semialdehyde 2,1-aminomutase, encoded by Zm00035ab302590
4. 2 5-aminolevulinate => H+ + 2 H2O + porphobilinogen (EC 4.2.1.24; PORPHOBILSYNTH-RXN)
   enzyme: porphobilinogen synthase, encoded by Zm00035ab234660
5. 4 porphobilinogen + H2O => preuroporphyrinogen + 4 ammonium (EC 2.5.1.61; OHMETHYLBILANESYN-RXN)
   enzyme: hydroxymethylbilane synthase, encoded by Zm00035ab214060, Zm00035ab240700
6. preuroporphyrinogen => uroporphyrinogen-III + H2O (EC 4.2.1.75; UROGENIIISYN-RXN)
   enzyme: uroporphyrinogen-III synthase, encoded by Zm00035ab006900
[heme b biosynthesis I (aerobic)]
7. uroporphyrinogen-III + 4 H+ => coproporphyrinogen III + 4 CO2 (EC 4.1.1.37; UROGENDECARBOX-RXN)
   enzyme: uroporphyrinogen decarboxylase, encoded by Zm00035ab016790, Zm00035ab165850, Zm00035ab206980, Zm00035ab372100, Zm00035ab372120, Zm00035ab372130, Zm00035ab372150, Zm00035ab372160
8. coproporphyrinogen III + dioxygen + 2 H+ => protoporphyrinogen IX + 2 CO2 + 2 H2O (EC 1.3.3.3; RXN0-1461)
   enzyme: coproporphyrinogen oxidase, encoded by Zm00035ab072860, Zm00035ab447550
9. protoporphyrinogen IX + 3 dioxygen => protoporphyrin IX + 3 hydrogen peroxide (EC 1.3.3.4; PROTOPORGENOXI-RXN)
   enzyme: protoporphyrinogen oxidase, encoded by Zm00035ab081130, Zm00035ab133440, Zm00035ab345540, Zm00035ab453290, Zm00035ab453300
10. protoporphyrin IX + Fe2+ => protoheme + 2 H+ (EC 4.98.1.1; PROTOHEMEFERROCHELAT-RXN; location: periplasm (sensu Gram-negative Bacteria), cytosol)
   enzyme: protoporphyrin ferrochelatase, encoded by Zm00035ab099980, Zm00035ab236950, Zm00035ab252950
11. protoheme + (2E,6E)-farnesyl diphosphate + H2O => ferroheme o + diphosphate (EC 2.5.1.141; HEMEOSYN-RXN)
   enzyme: heme o synthase, encoded by Zm00035ab005850, Zm00035ab417040
[siroheme biosynthesis]
12. S-adenosyl-L-methionine + uroporphyrinogen-III => H+ + S-adenosyl-L-homocysteine + precorrin-1 (EC 2.1.1.107; UROPORIIIMETHYLTRANSA-RXN)
   no enzyme is linked to this step in the database
13. S-adenosyl-L-methionine + precorrin-1 => S-adenosyl-L-homocysteine + precorrin-2 (EC 2.1.1.107; RXN-8675)
   no enzyme is linked to this step in the database
14. precorrin-2 + NAD+ => 2 H+ + sirohydrochlorin + NADH (EC 1.3.1.76; DIMETHUROPORDEHYDROG-RXN)
   no enzyme is linked to this step in the database
15. sirohydrochlorin + Fe2+ => 2 H+ + siroheme (EC 4.99.1.4; SIROHEME-FERROCHELAT-RXN)
   enzyme: sirohydrochlorin ferrochelatase, encoded by Zm00035ab074480, Zm00035ab087640

Genes (40): Zm00035ab003690, Zm00035ab022990, Zm00035ab121340, Zm00035ab159890, Zm00035ab210800, Zm00035ab215070, Zm00035ab218740, Zm00035ab237830, Zm00035ab360970, Zm00035ab417610, Zm00035ab045800, Zm00035ab227940, Zm00035ab448770, Zm00035ab302590, Zm00035ab234660, Zm00035ab214060, Zm00035ab240700, Zm00035ab006900, Zm00035ab016790, Zm00035ab165850, Zm00035ab206980, Zm00035ab372100, Zm00035ab372120, Zm00035ab372130, Zm00035ab372150, Zm00035ab372160, Zm00035ab072860, Zm00035ab447550, Zm00035ab081130, Zm00035ab133440, Zm00035ab345540, Zm00035ab453290, Zm00035ab453300, Zm00035ab099980, Zm00035ab236950, Zm00035ab252950, Zm00035ab005850, Zm00035ab417040, Zm00035ab074480, Zm00035ab087640

Identifier: PWYQT-62
Pathway class: Heme Biosynthesis
Sub-pathways: siroheme biosynthesis; tetrapyrrole biosynthesis I (from glutamate)
Evidence in the reference record: experimental
References: PMID 9006913, 17416636, 8982084, 8953249, 15545265

Summary (from the reference record of this pathway):
General background: Heme (protoheme, heme b) is an iron-containing prosthetic group found in many essential proteins including cytochromes and heme-containing globins. It is a porphyrin member of the cyclic tetrapyrroles and biosynthesized as protoheme. Siroheme is an iron-containing isobacteriochlorin, and constitutes a modified tetrapyrrole similar in structure to both heme and chlorophyll. 

About the pathway: Siroheme biosynthesis starts by the same route as other tetrapyrroles, i.e. L-glutamate and branches out on the intermediate uroporphyrinogen-III. Methylation of uroporphyrinogen-III directs it toward siroheme biosynthesis, a heme-like prosthetic group that is found in only two but indispensable plant enzymes, sulfite and nitrite reductases [PMID 9006913]. On the other side decarboxylation of uroporphyrinogen-III results in heme b biosynthesis I (aerobic) [PMID 17416636].

A second branch point at protoporphyrin IX leads to heme biosynthesis. Two enzymes at that branchpoint, i.e. ferrochelatase [PMID 17416636] and Mg-chelatase decide whether protoporphyrin IX is channeled towards Mg-containing chlorophyllides or Fe-containing hemes.

Two more enzymes involved in the heme biosynthesis have been characterized in Arabidopsis thaliana so far. Coproporphyrinogen III oxidase, which forms protoporphyrinogen IX by oxidative decarboxylation and protoporphyrinogen oxidase generating protoporphyrin IX the aforementioned branchpoint compound of the pathway [PMID 8982084].

For siroheme synthesis, methylation occurs at positions 2 and 7, forming dihydrosirohydrochlorin (also known as precorrin-2) [PMID 8953249] [PMID 9006913].

The second step of the three step pathway to siroheme, the oxidation of precorrin-2 to sirohydrochlorin is catalyzed by precorrin-2 dehydrogenase, an enzyme that has not yet been characterized in plants. The final step, the chalation of ferrous iron to sirohydrochlorin forming siroheme is catalyzed by sirohydrochlorin ferrochelatase possessing an integral Fe-S center which has been discussed as indication to the close association with the metabolism of sulfur and iron [PMID 15545265].
